Organism: Fragaria vesca
Source: PlantRegMap
Method: promoter motif matches that lie in conserved elements or pass the FunTFBS conservation filter

Targets with a functional binding site (FunTFBS) (26):
gene01866-v1.0-hybrid, gene01904-v1.0-hybrid, gene03311-v1.0-hybrid, gene13203-v1.0-hybrid, gene13475-v1.0-hybrid, gene14159-v1.0-hybrid, gene14275-v1.0-hybrid, gene15191-v1.0-hybrid, gene15408-v1.0-hybrid, gene15917-v1.0-hybrid, gene17555-v1.0-hybrid, gene20427-v1.0-hybrid, gene21161-v1.0-hybrid, gene23085-v1.0-hybrid, gene23387-v1.0-hybrid, gene23828-v1.0-hybrid, gene25142-v1.0-hybrid, gene26333-v1.0-hybrid, gene30211-v1.0-hybrid, gene30818-v1.0-hybrid, gene30856-v1.0-hybrid, gene31039-v1.0-hybrid, gene31779-v1.0-hybrid, gene31780-v1.0-hybrid, gene32081-v1.0-hybrid,
gene32287-v1.0-hybrid

Targets with a motif in a conserved element (113):
gene04272-v1.0-hybrid, gene19157-v1.0-hybrid, gene24056-v1.0-hybrid, gene21048-v1.0-hybrid, gene22024-v1.0-hybrid, gene01627-v1.0-hybrid, gene07429-v1.0-hybrid, gene11029-v1.0-hybrid, gene03739-v1.0-hybrid, gene25691-v1.0-hybrid, gene02568-v1.0-hybrid, gene18189-v1.0-hybrid, gene00693-v1.0-hybrid, gene17686-v1.0-hybrid, gene19612-v1.0-hybrid, gene11363-v1.0-hybrid, gene22275-v1.0-hybrid, gene26826-v1.0-hybrid, gene31553-v1.0-hybrid, gene01787-v1.0-hybrid, gene28744-v1.0-hybrid, gene24028-v1.0-hybrid, gene29524-v1.0-hybrid, gene02212-v1.0-hybrid, gene34068-v1.0-hybrid,
gene25286-v1.0-hybrid, gene10696-v1.0-hybrid, gene10697-v1.0-hybrid, gene12823-v1.0-hybrid, gene11226-v1.0-hybrid, gene06288-v1.0-hybrid, gene06693-v1.0-hybrid, gene29882-v1.0-hybrid, gene00207-v1.0-hybrid, gene20757-v1.0-hybrid, gene29887-v1.0-hybrid, gene27412-v1.0-hybrid, gene05787-v1.0-hybrid, gene17933-v1.0-hybrid, gene18482-v1.0-hybrid, gene14545-v1.0-hybrid, gene11912-v1.0-hybrid, gene23733-v1.0-hybrid, gene03626-v1.0-hybrid, gene15471-v1.0-hybrid, gene14244-v1.0-hybrid, gene16571-v1.0-hybrid, gene23130-v1.0-hybrid, gene19811-v1.0-hybrid, gene31212-v1.0-hybrid,
gene26388-v1.0-hybrid, gene30530-v1.0-hybrid, gene28781-v1.0-hybrid, gene29842-v1.0-hybrid, gene28560-v1.0-hybrid, gene30526-v1.0-hybrid, gene29595-v1.0-hybrid, gene09508-v1.0-hybrid, gene12822-v1.0-hybrid, gene26876-v1.0-hybrid, gene21375-v1.0-hybrid, gene30137-v1.0-hybrid, gene26770-v1.0-hybrid, gene11106-v1.0-hybrid, gene05829-v1.0-hybrid, gene24271-v1.0-hybrid, gene06649-v1.0-hybrid, gene15169-v1.0-hybrid, gene23193-v1.0-hybrid, gene07997-v1.0-hybrid, gene08194-v1.0-hybrid, gene19158-v1.0-hybrid, gene02258-v1.0-hybrid, gene29190-v1.0-hybrid, gene00660-v1.0-hybrid,
gene05137-v1.0-hybrid, gene25692-v1.0-hybrid, gene14850-v1.0-hybrid, gene14096-v1.0-hybrid, gene24179-v1.0-hybrid, gene02502-v1.0-hybrid, gene32175-v1.0-hybrid, gene13394-v1.0-hybrid, gene32119-v1.0-hybrid, gene08192-v1.0-hybrid, gene16800-v1.0-hybrid, gene23026-v1.0-hybrid, gene24976-v1.0-hybrid, gene23129-v1.0-hybrid, gene22212-v1.0-hybrid, gene27584-v1.0-hybrid, gene20592-v1.0-hybrid, gene28199-v1.0-hybrid, gene30416-v1.0-hybrid, gene02213-v1.0-hybrid, gene08879-v1.0-hybrid, gene30834-v1.0-hybrid, gene13354-v1.0-hybrid, gene09787-v1.0-hybrid, gene16619-v1.0-hybrid,
gene17376-v1.0-hybrid, gene10470-v1.0-hybrid, gene20410-v1.0-hybrid, gene25787-v1.0-hybrid, gene30389-v1.0-hybrid, gene28193-v1.0-hybrid, gene31583-v1.0-hybrid, gene21282-v1.0-hybrid, gene30616-v1.0-hybrid, gene21545-v1.0-hybrid, gene21544-v1.0-hybrid, gene15213-v1.0-hybrid, gene25729-v1.0-hybrid

Regulon: gene22963-v1.0-hybrid targets
